thioredoxin pathway

Organism: Capsella grandiflora
Source: CgrandifloraCyc enzyme list, placed on PMN pathways by enzyme name (computationally predicted pathway/genome database)

Identifier: THIOREDOX-PWY
Pathway class: Reductant Biosynthesis
Evidence in the reference record: experimental

Summary (from the reference record of this pathway):
General background: Thioredoxins are ubiquitous small proteins, i.e. thiol:disulfide oxidoreductases, which contain a reactive disulfide bridge. Therefore reduced thioredoxins have the ability to regulate a vast number of physiological functions by reducing disulfide bridges on target proteins. The so oxidized thiredoxins are then reduced back by thioredoxin reductases; the cyclic process referred to as thioredoxin system [PMID 15012197]. Thioredoxins are found in different cellular components such as cytosol (TRXh), mitochondria and chloroplasts (TRXm, f, x and y). Those thioredoxins are reduced by different electron donor systems; the chloroplastic thioredoxins using ferredoxin and the cytosolic/mitochondrial thioredoxins NADPH as electron source [PMID 15642341]. About the pathway: Two genes (NTRA, NTRB) encoding cytosolic and mitochondrial isoforms of thioredoxin disulfide reductase have been identified and partially characterized in Arabidopsis thaliana [PMID 8308900]. Using knock-out mutants of Arabidopsis the two genes have been shown to both express two splice variants each, encoding for cytosolic and mitochondrial isoforms. The results indicate that NTRA codes mainly for the cytosolic isoform and NTRB represents the major mitochondrial form [PMID 8308900] [PMID 15642341]. Recently a third isoform NTRC has been identified in rice which counterpart in Arabidopsis thaliana appears to be involved in plant protection against oxidative stress [PMID 15292215].

Reaction steps:
1. an oxidized thioredoxin + NADPH + H+ => a reduced thioredoxin + NADP+ (EC 1.8.1.9; THIOREDOXIN-REDUCT-NADPH-RXN)
   enzyme: thioredoxin reductase, encoded by Cagra.1561s0061, Cagra.3166s0013, Cagra.0712s0026, Cagra.2350s0087, Cagra.1954s0012, Cagra.0179s0028, Cagra.0914s0009, Cagra.1742s0030, Cagra.0567s0018, Cagra.0664s0031, Cagra.0664s0033, Cagra.0664s0034, Cagra.0450s0002, Cagra.1671s0306, Cagra.0897s0076, Cagra.0338s0019, Cagra.3366s0001, Cagra.3366s0002, Cagra.3366s0003, Cagra.1225s0016, Cagra.8966s0003, Cagra.19206s0002, Cagra.6788s0002, Cagra.5118s0035, Cagra.5118s0036, Cagra.10512s0001, Cagra.0551s0041
   follows step 2
2. a reduced thioredoxin + an oxidized electron carrier => an oxidized thioredoxin + a reduced two electron carrier (THIOREDOXIN-RXN)
   no enzyme is linked to this step in the database

Genes (27): Cagra.1561s0061, Cagra.3166s0013, Cagra.0712s0026, Cagra.2350s0087, Cagra.1954s0012, Cagra.0179s0028, Cagra.0914s0009, Cagra.1742s0030, Cagra.0567s0018, Cagra.0664s0031, Cagra.0664s0033, Cagra.0664s0034, Cagra.0450s0002, Cagra.1671s0306, Cagra.0897s0076, Cagra.0338s0019, Cagra.3366s0001, Cagra.3366s0002, Cagra.3366s0003, Cagra.1225s0016, Cagra.8966s0003, Cagra.19206s0002, Cagra.6788s0002, Cagra.5118s0035, Cagra.5118s0036, Cagra.10512s0001, Cagra.0551s0041
